Siroheme biosynthesis in Acidaminococcus fermentans DSM 20731

Class: Porphyrin-containing compound metabolism. Proteins placed by automatic annotation (unreviewed entries).

Sub-pathway: sirohydrochlorin from precorrin-2
Step 1 of 1: precorrin-2 dehydrogenase (EC 1.3.1.76). Genes: Acfer_0304 (D2RNT4)
  precorrin-2 + NAD(+) = sirohydrochlorin + NADH + 2 H(+) [RHEA:15613]
